Nucleotide metabolism > deoxynucleotides > salvage pathway > thymidylate kinase
Capsicum annuum, MapMan bin assignment (PLAZA 5.0)

Identifier: 6.3.2.3
Parent bin: Nucleotide metabolism > deoxynucleotides > salvage pathway

Genes assigned to this bin (1):
- CAN.G1461.1
